A KEGG organism pathway
Organism: Paracoccus qomolangmaensis (Prokaryotes > Bacteria > Alphaproteobacteria > Paracoccus)
Derived from the reference map by orthology, which does not show that the pathway is active here.
Only part of this genome's gene assignments is listed here.

Reactions
Enzyme N6-(dihydrolipoyl)lysine <=> Enzyme N6-(lipoyl)lysine. Enzyme N6-(dihydrolipoyl)lysine + NAD+ <=> Enzyme N6-(lipoyl)lysine + NADH + H+ (R07618, EC 1.8.1.4). Catalysed by dihydrolipoyl dehydrogenase: lpdA (PXD02_04950), lpdA (PXD02_11180).
Phosphoenolpyruvate => Pyruvate. ATP + Pyruvate <=> ADP + Phosphoenolpyruvate (R00200, EC 2.7.1.40). Catalysed by pyruvate kinase: pyk (PXD02_06545).
Acetate <=> Acetyl adenylate. ATP + Acetate <=> Diphosphate + Acetyl adenylate (R00316, EC 6.2.1.1). Catalysed by acetyl-CoA synthetase: acs (PXD02_04960).
Acetyl adenylate <=> Acetyl-CoA. Acetyl adenylate + CoA <=> AMP + Acetyl-CoA (R00236, EC 6.2.1.1). Catalysed by acetyl-CoA synthetase: acs.
Pyruvate => Oxaloacetate. ATP + Pyruvate + HCO3- <=> ADP + Orthophosphate + Oxaloacetate (R00344, EC 6.4.1.1). Catalysed by pyruvate carboxylase: pyc (PXD02_05585).
Acetyl-CoA => Malonyl-CoA. ATP + Acetyl-CoA + HCO3- <=> ADP + Orthophosphate + Malonyl-CoA (R00742, EC 6.4.1.2). Catalysed by acetyl-CoA carboxylase, biotin carboxylase subunit: accC (PXD02_07150); acetyl-CoA carboxylase carboxyl transferase subunit beta: accD (PXD02_14260).
Pyruvate <=> (R)-Lactate. (R)-Lactate + Quinone <=> Pyruvate + Hydroquinone (R11591, EC 1.1.5.12). Catalysed by D-lactate dehydrogenase (quinone): dld (PXD02_01695).
(R)-Lactate <=> Pyruvate. (R)-Lactate + NAD+ <=> Pyruvate + NADH + H+ (R00704, EC 1.1.1.28). Catalysed by D-lactate dehydrogenase (quinone): dld.
Phosphoenolpyruvate => Pyruvate. Nucleoside triphosphate + Pyruvate <=> NDP + Phosphoenolpyruvate (R02320, EC 2.7.1.40). Catalysed by pyruvate kinase: pyk.
(S)-Malate <=> Fumarate. (S)-Malate <=> Fumarate + H2O (R01082, EC 4.2.1.2). Catalysed by fumarate hydratase, class II: fumC (PXD02_06770).

The pathway described above: Pyruvate metabolism - Paracoccus qomolangmaensis
KEGG pathway pqo00620
Class: Metabolism > Carbohydrate metabolism
